Carbohydrate-active enzymes of one genome, by CAZy family (locus or protein name [GenBank protein]).
Glycoside Hydrolases (GH) in 106 proteins; GlycosylTransferases (GT) in 50 proteins; Polysaccharide Lyases (PL) in 5 proteins; Carbohydrate Esterases (CE) in 7 proteins; Carbohydrate-Binding Modules (CBM) in 15 proteins

GH2 (4): AB3X08_22185 (GalB) [XEA99789.1]; AB3X08_15095 (GalA) [XEA98476.1]; AB3X08_06575 [XEB01067.1]; AB3X08_03985 (GalA) [XEB00585.1]
GH3 (8): AB3X08_15845 [XEA98619.1]; AB3X08_22275 [XEA99806.1]; AB3X08_08025 [XEB01338.1]; AB3X08_12250 [XEA97947.1]; AB3X08_14975 (NagZ) [XEA98453.1]; AB3X08_06570 [XEB01066.1]; AB3X08_02655 [XEB00342.1]; AB3X08_09550 [XEB01618.1]
GH4 (1): AB3X08_02530 [XEB00318.1]
GH5 (5): AB3X08_01035 [XEB00048.1]; AB3X08_01030 [XEB00047.1]; AB3X08_01040 [XEB00049.1]; AB3X08_02130 [XEB00248.1]; AB3X08_20035 [XEA99392.1]
GH5+CBM2 (1): AB3X08_19320 [XEA99258.1]
GH8 (1): AB3X08_18285 (BcsZ) [XEA99063.1]
GH9 (1): AB3X08_13695 [XEA98214.1]
GH10 (2): AB3X08_22190 [XEA99790.1]; AB3X08_22175 [XEA99788.1]
GH12 (1): AB3X08_04235 [XEB00631.1]
GH13 (5): AB3X08_03520 (TreY) [XEB00499.1]; AB3X08_09135 [XEB01543.1]; AB3X08_03080 (TreS) [XEB00422.1]; AB3X08_09160 [XEB01547.1]; AB3X08_18000 [XEA99010.1]
GH15 (3): AB3X08_21390 [XEA99647.1]; AB3X08_05825 [XEB00925.1]; AB3X08_15890 [XEB02108.1]
GH18 (2): AB3X08_06585 [XEB01069.1]; AB3X08_06800 [XEB02022.1]
GH20 (1): AB3X08_06580 [XEB01068.1]
GH23 (3): AB3X08_19350 [XEA99264.1]; AB3X08_08890 [XEB01501.1]; AB3X08_04055 [XEB00596.1]
GH23+CBM50 (2): AB3X08_14205 [XEA98310.1]; AB3X08_16430 [XEA98726.1]
GH24 (1): AB3X08_16675 [XEA98770.1]
GH27 (1): AB3X08_13765 [XEA98228.1]
GH27+CBM51 (1): AB3X08_17985 [XEA99007.1]
GH29 (2): AB3X08_06590 [XEB01070.1]; AB3X08_15100 [XEA98477.1]
GH30 (2): AB3X08_19440 [XEA99280.1]; AB3X08_08015 [XEB01336.1]
GH31 (1): AB3X08_12325 [XEA97960.1]
GH33 (1): AB3X08_06415 [XEB01035.1]
GH35 (4): AB3X08_12330 [XEA97961.1]; AB3X08_02515 [XEB00316.1]; AB3X08_13810 [XEA98236.1]; AB3X08_06555 [XEB01063.1]
GH36 (1): AB3X08_17960 [XEA99002.1]
GH37 (1): AB3X08_19340 (TreA) [XEA99262.1]
GH39 (1): AB3X08_14390 [XEA98343.1]
GH42 (2): AB3X08_04170 [XEB00618.1]; AB3X08_19435 [XEA99279.1]
GH43 (4): AB3X08_13605 [XEA98197.1]; AB3X08_01175 [XEB00075.1]; AB3X08_22155 [XEA99784.1]; AB3X08_13785 [XEA98232.1]
GH43+CBM91 (2): AB3X08_00465 [XEA99945.1]; AB3X08_22280 [XEB02179.1]
GH51 (1): AB3X08_15190 [XEA98494.1]
GH53 (2): AB3X08_15090 [XEA98475.1]; AB3X08_03860 [XEB00561.1]
GH67 (1): AB3X08_22295 [XEA99809.1]
GH73 (1): AB3X08_11415 (FlgJ) [XEA97788.1]
GH74 (1): AB3X08_12340 [XEB02078.1]
GH77 (1): AB3X08_03525 (MalQ) [XEB00500.1]
GH84 (1): AB3X08_02325 [XEB01968.1]
GH89 (1): AB3X08_03990 [XEB01989.1]
GH92 (4): AB3X08_03190 [XEB00439.1]; AB3X08_06560 [XEB01064.1]; AB3X08_03070 [XEB00421.1]; AB3X08_03180 [XEB00437.1]
GH94 (1): AB3X08_21975 [XEA99750.1]
GH95 (2): AB3X08_13395 [XEA98156.1]; AB3X08_12320 [XEA97959.1]
GH97 (2): AB3X08_15255 [XEA98507.1]; AB3X08_09145 [XEB02045.1]
GH103 (2): AB3X08_03805 (MltB) [XEB00551.1]; AB3X08_00960 [XEB02191.1]
GH108 (1): AB3X08_14835 [XEA98427.1]
GH113 (1): AB3X08_18315 [XEA99069.1]
GH115 (2): AB3X08_21365 (fragment) [XEA99642.1]; AB3X08_12440 [XEA97980.1]
GH121 (1): AB3X08_13790 [XEB02090.1]
GH125 (1): AB3X08_06565 [XEB01065.1]
GH127 (1): AB3X08_07650 [XEB01267.1]
GH144 (1): AB3X08_13205 [XEA98121.1]
GH146 (2): AB3X08_15260 [XEA98508.1]; AB3X08_13770 [XEA98229.1]
GH186 (1): AB3X08_22415 [XEA99833.1]
GHnc (4): AB3X08_09080 [XEB01534.1]; AB3X08_02725 [XEB00354.1]; AB3X08_16230 (MltG) [XEA98690.1]; AB3X08_03810 [XEB00552.1]
GHnc+GH13 (1): AB3X08_03075 [XEB01975.1]
GT2 (13): AB3X08_21835 [XEA99724.1]; AB3X08_18325 [XEB02134.1]; AB3X08_19210 [XEA99237.1]; AB3X08_06755 [XEB01101.1]; AB3X08_04720 [XEB00723.1]; AB3X08_03010 [XEB00409.1]; AB3X08_18295 (BcsA) [XEA99065.1]; AB3X08_11100 [XEB01902.1]; AB3X08_16290 [XEA98702.1]; AB3X08_03570 (MdoH) [XEB00508.1]; AB3X08_18335 [XEA99072.1]; AB3X08_05700 [XEB00903.1]; AB3X08_21435 [XEA99655.1]
GT2+GT2+GT4 (1): AB3X08_11535 [XEB02072.1]
GT2+GTnc (1): AB3X08_06310 [XEB01016.1]
GT4 (11): AB3X08_18625 [XEA99124.1]; AB3X08_11065 [XEB01895.1]; AB3X08_05665 (fragment) [XEB02009.1]; AB3X08_16810 [XEA98793.1]; AB3X08_09255 [XEB01561.1]; AB3X08_18670 [XEA99133.1]; AB3X08_11060 [XEB01894.1]; AB3X08_05675 [XEB00898.1]; AB3X08_05695 [XEB00902.1]; AB3X08_04450 [XEB00671.1]; AB3X08_05490 [XEB00866.1]
GT4+GT4 (1): AB3X08_18650 [XEA99129.1]
GT5 (1): AB3X08_03540 (GlgA) [XEB00502.1]
GT9 (1): AB3X08_16385 [XEA98718.1]
GT19 (1): AB3X08_08165 (LpxB) [XEB01366.1]
GT20 (1): AB3X08_05820 (OtsA) [XEB00924.1]
GT26 (1): AB3X08_09280 [XEB01566.1]
GT28 (2): AB3X08_18070 (MurG) [XEA99024.1]; AB3X08_06510 [XEB01054.1]
GT30 (1): AB3X08_04465 (WaaA) [XEB00674.1]
GT41 (1): AB3X08_17340 [XEA98888.1]
GT51 (4): AB3X08_06750 (MtgA) [XEB01100.1]; AB3X08_16020 (PbpC) [XEA98652.1]; AB3X08_06315 (MrcB) [XEB01017.1]; AB3X08_04950 [XEB00764.1]
GT70 (1): AB3X08_09270 (fragment) [XEB01564.1]
GT94 (1): AB3X08_09260 [XEB01562.1]
GT119 (2): AB3X08_03775 (RodA) [XEB00545.1]; AB3X08_18075 (FtsW) [XEA99025.1]
GT121 (1): AB3X08_03005 [XEB00408.1]
GTnc (3): AB3X08_18360 [XEA99077.1]; AB3X08_03000 [XEB00407.1]; AB3X08_04175 [XEB00619.1]
PL1 (2): AB3X08_18485 [XEB02137.1]; AB3X08_07030 [XEB01148.1]
PL6 (1): AB3X08_15775 [XEA98606.1]
PL17 (1): AB3X08_15780 [XEA98607.1]
PLnc (1): AB3X08_22065 [XEA99768.1]
CE4 (1): AB3X08_05355 (PuuE) [XEB00841.1]
CE8 (1): AB3X08_13565 [XEA98189.1]
CE9 (1): AB3X08_04020 (NagA) [XEB00589.1]
CE11 (1): AB3X08_18040 (LpxC) [XEA99018.1]
CE12 (1): AB3X08_00490 [XEA99950.1]
CE20 (2): AB3X08_12335 [XEA97962.1]; AB3X08_22290 [XEA99808.1]
CBM32 (1): AB3X08_22125 [XEA99779.1]
CBM48+GH13 (5): AB3X08_12460 (GlgX) [XEA97984.1]; AB3X08_03510 (GlgX) [XEB00497.1]; AB3X08_03085 (GlgB) [XEB00423.1]; AB3X08_03535 [XEB00501.1]; AB3X08_03530 (TreZ) (fragment) [XEB01983.1]
CBM50 (3): AB3X08_02975 [XEB00402.1]; AB3X08_12600 [XEA98008.1]; AB3X08_02805 [XEB00369.1]

The entry described above is Xanthomonas tesorieronis DAR 34887.